A KEGG organism pathway
Organism: Nematolebias whitei (Rio pearlfish) (Eukaryotes > Animals > Fishes > other Teleostei)
Projected from a reference pathway through KEGG orthologs, so not all of it need apply to this organism.

Reaction sequence 1 (genes listed for only part of it)
(1) L-Histidine => Urocanate. L-Histidine <=> Urocanate + Ammonia (R01168, EC 4.3.1.3). Catalysed by histidine ammonia-lyase: hal (119415825).
(2) Urocanate => 4-Imidazolone-5-propanoate. 4-Imidazolone-5-propanoate <=> Urocanate + H2O (R02914, EC 4.2.1.49). Catalysed by urocanate hydratase: uroc1 (119412537).
(3) 4-Imidazolone-5-propanoate => N-Formimino-L-glutamate. 4-Imidazolone-5-propanoate + H2O <=> N-Formimino-L-glutamate (R02288, EC 3.5.2.7). Catalysed by imidazolonepropionase: amdhd1 (119428250).
(4) N-Formimino-L-glutamate => N-Formyl-L-glutamate. Reaction R02286. No gene is listed for this step.
(5) N-Formyl-L-glutamate => L-Glutamate. Reaction R00525. No gene is listed for this step.
* Alternative to steps 4-5: N-Formimino-L-glutamate <=> L-Glutamate. 5-Formiminotetrahydrofolate + L-Glutamate <=> Tetrahydrofolate + N-Formimino-L-glutamate (R02287, EC 2.1.2.5). Catalysed by glutamate formiminotransferase / formiminotetrahydrofolate cyclodeaminase: ftcd (119428939).

Further reactions
* Imidazole-4-acetaldehyde => Imidazole-4-acetate. Imidazole-4-acetaldehyde + NAD+ + H2O <=> Imidazole-4-acetate + NADH + H+ (R04065, EC 1.2.1.3). Catalysed by aldehyde dehydrogenase (NAD+): aldh16a1 (119422063), 119409582, aldh3a2b (119419963), 119411031; aldehyde dehydrogenase family 9 member A1: 119430681, aldh9a1b (119415014); aldehyde dehydrogenase family 7 member A1: aldh7a1 (119430630).
* N-Formyl-L-aspartate => L-Aspartate. N-Formyl-L-aspartate + H2O <=> Formate + L-Aspartate (R00526, EC 3.5.1.15). Catalysed by aspartoacylase: aspa (119420075).
* Carnosine => L-Histidine. Carnosine + H2O <=> beta-Alanine + L-Histidine (R01166, EC 3.4.13.18). Catalysed by cytosolic nonspecific dipeptidase: cndp2 (119425656).
* L-Histidine => Histamine. L-Histidine <=> Histamine + CO2 (R01167, EC 4.1.1.22). Catalysed by histidine decarboxylase: hdc (119429295).
* Histamine => Imidazole-4-acetaldehyde. Histamine + Oxygen + H2O <=> Imidazole-4-acetaldehyde + Ammonia + Hydrogen peroxide (R02150, EC 1.4.3.22). Catalysed by diamine oxidase: aoc1 (119426645).
* Histamine => N-Methylhistamine. S-Adenosyl-L-methionine + Histamine <=> S-Adenosyl-L-homocysteine + N-Methylhistamine (R02155, EC 2.1.1.8). Catalysed by histamine N-methyltransferase: hnmt (119419052).
* N-Methylhistamine => Methylimidazole acetaldehyde. N-Methylhistamine + H2O + Oxygen <=> Methylimidazole acetaldehyde + Ammonia + Hydrogen peroxide (R04674, EC 1.4.3.22, 1.4.3.4). Catalysed by monoamine oxidase: si:ch211-127i16.2 (119424349), maoa (119419704); diamine oxidase: aoc1.
* Methylimidazole acetaldehyde => Methylimidazoleacetic acid. Methylimidazole acetaldehyde + NAD+ + H2O <=> Methylimidazoleacetic acid + NADH + H+ (R04996, EC 1.2.1.5). Catalysed by aldehyde dehydrogenase (NAD(P)+): aldh3b1 (119422040), aldh3b4 (119413388).
* Carnosine => beta-Alanyl-N(pi)-methyl-L-histidine. S-Adenosyl-L-methionine + Carnosine <=> S-Adenosyl-L-homocysteine + beta-Alanyl-N(pi)-methyl-L-histidine (R02144, EC 2.1.1.22). Catalysed by carnosine N-methyltransferase: carnmt1 (119413630).

Compounds on the reference map, across all species
L-Glutamate; 2-Oxoglutarate; L-Aspartate; 5-Phospho-alpha-D-ribose 1-diphosphate; L-Histidine; Carnosine; Histamine; N-Formimino-L-glutamate; Urocanate; L-Histidinol; N-Formyl-L-aspartate; N-Formyl-L-glutamate; L-Histidinol phosphate; N(pi)-Methyl-L-histidine; beta-Alanyl-N(pi)-methyl-L-histidine; 3-(Imidazol-4-yl)-2-oxopropyl phosphate; L-Histidinal; 1-(5-Phospho-D-ribosyl)-ATP; Phosphoribosyl-AMP; Imidazole-4-acetate; Imidazol-5-yl-pyruvate; N-Formimino-L-aspartate; 4-Imidazolone-5-propanoate; 1-(5-Phosphoribosyl)imidazole-4-acetate; D-erythro-1-(Imidazol-4-yl)glycerol 3-phosphate; 1-(5'-Phosphoribosyl)-5-amino-4-imidazolecarboxamide; 5-(5-Phospho-D-ribosylaminoformimino)-1-(5-phosphoribosyl)-imidazole-4-carboxamide; N-(5'-Phospho-D-1'-ribulosylformimino)-5-amino-1-(5''-phospho-D-ribosyl)-4-imidazolecarboxamide; N-Methylhistamine; Imidazole-4-acetaldehyde; (1-Ribosylimidazole)-4-acetate; 4-Imidazolone-5-acetate; 4-(beta-Acetylaminoethyl)imidazole; Hydantoin-5-propionate; Imidazole lactate; Ergothioneine; Thiourocanic acid; 4-Oxoglutaramate; Hercynine; Methylimidazole acetaldehyde; Methylimidazoleacetic acid; N-Carbamyl-L-glutamate; Isoglutamine; Formylisoglutamine; Dihydrourocanate; S-(Hercyn-2-yl)-L-cysteine S-oxide; gamma-L-Glutamyl-S-(hercyn-2-yl)-L-cysteine S-oxide

This pathway is Histidine metabolism - Nematolebias whitei (Rio pearlfish).
KEGG pathway nwh00340
Class: Metabolism > Amino acid metabolism

Modules complete in this genome
* Histidine degradation, histidine => N-formiminoglutamate => glutamate (M00045)

Related pathways
* Pentose phosphate pathway; Purine metabolism; Alanine, aspartate and glutamate metabolism
